L-kynurenine degradation in Flavobacterium columnare ATCC 49512

Class: Amino-acid degradation. Proteins placed by automatic annotation (unreviewed entries).

Sub-pathway: L-alanine and anthranilate from L-kynurenine
Step 1 of 1: kynureninase (EC 3.7.1.3). Genes: kynU (FCOL_03430, G8X5B7)
  L-kynurenine + H2O = anthranilate + L-alanine + H(+) [RHEA:16813]
  3-hydroxy-L-kynurenine + H2O = 3-hydroxyanthranilate + L-alanine + H(+) [RHEA:25143]
